One subsystem of EMBL GEMs Aeromonas salmonicida subsp salmonicida A449, a genome-scale metabolic model of Aeromonas salmonicida subsp salmonicida A449: 25 reactions and 28 genes.
The model file names no subsystems; reactions are grouped by the subsystem or pathway that their identifiers have in BiGG, VMH, KEGG or MetaCyc, so a group may be only a fragment of its pathway.

- 5-amino-1-(5-phospho-D-ribosyl)imidazole-4-carboxylate <=> 5-phosphoribosyl-5-carboxyaminoimidazole in the cytosol. Phosphoribosylaminoimidazole carboxylase (mutase rxn) (EC 5.4.99.18), encoded by WP_005321668.1.
- L-Aspartate + Carbamoyl phosphate => N-Carbamoyl-L-aspartate + H+ + Phosphate in the cytosol. Aspartate carbamoyltransferase (EC 2.1.3.2), encoded by WP_085941395.1 or (pyrI [WP_005318436_1] and WP_085941395.1).
- (S)-Dihydroorotate + H2O <=> N-Carbamoyl-L-aspartate + H+ in the cytosol. Dihydroorotase (EC 3.5.2.3), encoded by WP_005314397.1 or ONZ54_RS09515 [WP_005314854_1].
- ATP + L-Glutamine + H2O + UTP => ADP + CTP + L-Glutamate + 2 H+ + Phosphate in the cytosol. CTP synthase (glutamine) (EC 6.3.4.2), encoded by pyrG [WP_005318871_1].
- (S)-Dihydroorotate + Ubiquinone-8 => Orotate + Ubiquinol-8 in the cytosol. Dihydoorotic acid dehydrogenase (quinone8), encoded by pyrD [WP_005315654_1].
- Orotidine 5'-phosphate + Diphosphate <=> Orotate + 5-Phospho-alpha-D-ribose 1-diphosphate in the cytosol. Orotate phosphoribosyltransferase (EC 2.4.2.10), encoded by WP_005318174.1.
- L-Glutamine + H2O + 5-Phospho-alpha-D-ribose 1-diphosphate => L-Glutamate + Diphosphate + 5-Phospho-beta-D-ribosylamine in the cytosol. Glutamine phosphoribosyldiphosphate amidotransferase (EC 2.4.2.14), encoded by purF [WP_005310748_1].
- ATP + Glycine + 5-Phospho-beta-D-ribosylamine <=> ADP + N1-(5-Phospho-D-ribosyl)glycinamide + H+ + Phosphate in the cytosol. Phosphoribosylglycinamide synthase (EC 6.3.4.13), encoded by WP_005318932.1.
- 10-Formyltetrahydrofolate + N1-(5-Phospho-D-ribosyl)glycinamide <=> N2-Formyl-N1-(5-phospho-D-ribosyl)glycinamide + H+ + 5,6,7,8-Tetrahydrofolate in the cytosol. Phosphoribosylglycinamide formyltransferase (EC 2.1.2.2), encoded by WP_085941584.1.
- ATP + N2-Formyl-N1-(5-phospho-D-ribosyl)glycinamide + L-Glutamine + H2O => ADP + 2-(Formamido)-N1-(5-phospho-D-ribosyl)acetamidine + L-Glutamate + H+ + Phosphate in the cytosol. Phosphoribosylformylglycinamidine synthase (EC 6.3.5.3), encoded by WP_011898858.1.
- ATP + 2-(Formamido)-N1-(5-phospho-D-ribosyl)acetamidine => ADP + 5-amino-1-(5-phospho-D-ribosyl)imidazole + 2 H+ + Phosphate in the cytosol. Phosphoribosylaminoimidazole synthase (EC 6.3.3.1), encoded by WP_005320174.1.
- 5-amino-1-(5-phospho-D-ribosyl)imidazole + ATP + Bicarbonate => 5-phosphoribosyl-5-carboxyaminoimidazole + ADP + H+ + Phosphate in the cytosol. Phosphoribosylaminoimidazole carboxylase (EC 6.3.4.18), encoded by WP_005321672.1.
- 10-Formyltetrahydrofolate + 5-Amino-1-(5-Phospho-D-ribosyl)imidazole-4-carboxamide <=> 5-Formamido-1-(5-phospho-D-ribosyl)imidazole-4-carboxamide + 5,6,7,8-Tetrahydrofolate in the cytosol. Phosphoribosylaminoimidazolecarboxamide formyltransferase (EC 2.1.2.3), encoded by WP_005318934.1.
- H2O + IMP <=> 5-Formamido-1-(5-phospho-D-ribosyl)imidazole-4-carboxamide in the cytosol. IMP cyclohydrolase (EC 3.5.4.10), encoded by WP_005318934.1.
- ATP + Formate + N1-(5-Phospho-D-ribosyl)glycinamide => ADP + N2-Formyl-N1-(5-phospho-D-ribosyl)glycinamide + H+ + Phosphate in the cytosol. GAR transformylase-T (EC 2.1.2.-), encoded by WP_005311240.1.
- (S)-Dihydroorotate + Menaquinone 8 => Menaquinol 8 + Orotate in the cytosol. Dihydroorotic acid (menaquinone-8), encoded by pyrD [WP_005315654_1].
- H+ + Orotidine 5'-phosphate => CO2 + UMP in the cytosol. Orotidine-5'-phosphate decarboxylase (EC 4.1.1.23), encoded by WP_005315048.1.
- 5-amino-1-(5-phospho-D-ribosyl)imidazole-4-carboxylate + L-Aspartate + ATP => (S)-2-[5-Amino-1-(5-phospho-D-ribosyl)imidazole-4-carboxamido]succinate + ADP + H+ + Phosphate in the cytosol. Phosphoribosylaminoimidazolesuccinocarboxamide synthase (EC 6.3.2.6), encoded by WP_005315161.1 or WP_085941645.1.
- (S)-2-[5-Amino-1-(5-phospho-D-ribosyl)imidazole-4-carboxamido]succinate <=> 5-Amino-1-(5-Phospho-D-ribosyl)imidazole-4-carboxamide + Fumarate in the cytosol. Adenylosuccinate lyase (EC 4.3.2.2), encoded by WP_005319182.1.
- N6-(1,2-Dicarboxyethyl)-AMP <=> AMP + Fumarate in the cytosol. Adenylsuccinate lyase (EC 4.3.2.2), encoded by WP_005319182.1.
- L-Aspartate + GTP + IMP => N6-(1,2-Dicarboxyethyl)-AMP + GDP + 2 H+ + Phosphate in the cytosol. Adenylosuccinate synthase (EC 6.3.4.4), encoded by ONZ54_RS16565 [WP_005312153_1].
- GMP + 2 H+ + Nicotinamide adenine dinucleotide phosphate - reduced => IMP + Nicotinamide adenine dinucleotide phosphate + Ammonium in the cytosol. GMP reductase (EC 1.7.1.7), encoded by WP_005317265.1.
- H2O + IMP + Nicotinamide adenine dinucleotide => H+ + Nicotinamide adenine dinucleotide - reduced + Xanthosine 5'-phosphate in the cytosol. IMP dehydrogenase (EC 1.1.1.205), encoded by ONZ54_RS11970 [WP_005311439_1] or WP_005315330.1 or WP_005318490.1 or ONZ54_RS00850 [WP_005319966_1].
- ATP + Ammonium + Xanthosine 5'-phosphate => AMP + GMP + 2 H+ + Diphosphate in the cytosol. GMP synthase (EC 6.3.5.2), encoded by WP_005319956.1.
- ATP + L-Glutamine + H2O + Xanthosine 5'-phosphate => AMP + L-Glutamate + GMP + 2 H+ + Diphosphate in the cytosol. GMP synthase (EC 6.3.5.2), encoded by WP_005319956.1 or WP_011898661.1.

Subsystem: Purine and Pyrimidine Biosynthesis